# Porphyrin metabolism - Listeria grayi
KEGG pathway lgz00860
Organism: Listeria grayi (Prokaryotes > Bacteria > Bacilli > Listeria)
Projected from a reference pathway through KEGG orthologs, so not all of it need apply to this organism.
Class: Metabolism > Metabolism of cofactors and vitamins

Heme biosynthesis, bacteria, glutamyl-tRNA => coproporphyrin III => heme (module M00926, complete in this genome)
1. L-Glutamyl-tRNA(Glu) => (S)-4-Amino-5-oxopentanoate. L-Glutamyl-tRNA(Glu) + NADPH + H+ <=> (S)-4-Amino-5-oxopentanoate + tRNA(Glu) + NADP+ (R04109, EC 1.2.1.70). Catalysed by glutamyl-tRNA reductase: hemA (NCTC10812_01546).
2. (S)-4-Amino-5-oxopentanoate => 5-Aminolevulinate. 5-Aminolevulinate <=> (S)-4-Amino-5-oxopentanoate (R02272, EC 5.4.3.8). Catalysed by glutamate-1-semialdehyde 2,1-aminomutase: hemL (NCTC10812_01542), hemL1 (NCTC10812_01166).
3. 5-Aminolevulinate => Porphobilinogen. 2 5-Aminolevulinate <=> Porphobilinogen + 2 H2O (R00036, EC 4.2.1.24). Catalysed by porphobilinogen synthase: hemB (NCTC10812_01543).
4. Porphobilinogen => Hydroxymethylbilane. 4 Porphobilinogen + H2O <=> Hydroxymethylbilane + 4 Ammonia (R00084, EC 2.5.1.61). Catalysed by hydroxymethylbilane synthase: hemC (NCTC10812_01545).
5. Hydroxymethylbilane => Uroporphyrinogen III. Hydroxymethylbilane <=> Uroporphyrinogen III + H2O (R03165, EC 4.2.1.75). Catalysed by uroporphyrinogen-III synthase: NCTC10812_01544.
6. Uroporphyrinogen III => Coproporphyrinogen III. Uroporphyrinogen III <=> Coproporphyrinogen III + 4 CO2 (R03197, EC 4.1.1.37). Catalysed by uroporphyrinogen decarboxylase: hemE (NCTC10812_02194).
7. Coproporphyrinogen III => Coproporphyrin III. Coproporphyrinogen III + 3 Oxygen <=> Coproporphyrin III + 3 Hydrogen peroxide (R04178, EC 1.3.3.15). Catalysed by protoporphyrinogen/coproporphyrinogen III oxidase: hemY (NCTC10812_01985).
8. Coproporphyrin III => Fe-coproporphyrin III. Fe-coproporphyrin III + 2 H+ <=> Coproporphyrin III + Fe2+ (R11329, EC 4.99.1.9). Catalysed by protoporphyrin/coproporphyrin ferrochelatase: hemH (NCTC10812_02193).
9. Fe-coproporphyrin III => Heme. Fe-coproporphyrin III + 2 Hydrogen peroxide <=> Heme + 2 CO2 + 4 H2O (R11522, EC 1.3.98.5). Catalysed by hydrogen peroxide-dependent heme synthase: NCTC10812_02027.

Heme biosynthesis, plants and bacteria, glutamate => heme (module M00121, partly present)
1. L-Glutamate => L-Glutamyl-tRNA(Glu). Reaction R05578. No gene is listed for this step.
2. L-Glutamyl-tRNA(Glu) => (S)-4-Amino-5-oxopentanoate. Reaction R04109 (hemA), as in step 1 of module M00926.
3. (S)-4-Amino-5-oxopentanoate => 5-Aminolevulinate. Reaction R02272 (hemL, hemL1), as in step 2 of module M00926.
4. 5-Aminolevulinate => Porphobilinogen. Reaction R00036 (hemB), as in step 3 of module M00926.
5. Porphobilinogen => Hydroxymethylbilane. Reaction R00084 (hemC), as in step 4 of module M00926.
6. Hydroxymethylbilane => Uroporphyrinogen III. Reaction R03165 (NCTC10812_01544), as in step 5 of module M00926.
7. Uroporphyrinogen III => Coproporphyrinogen III. Reaction R03197 (hemE), as in step 6 of module M00926.
8. Coproporphyrinogen III => Protoporphyrinogen IX. Coproporphyrinogen III + 2 S-Adenosyl-L-methionine <=> Protoporphyrinogen IX + 2 CO2 + 2 L-Methionine + 2 5'-Deoxyadenosine (R06895, EC 1.3.98.3). Catalysed by oxygen-independent coproporphyrinogen III oxidase: hemN (NCTC10812_01430).
9. Protoporphyrinogen IX => Protoporphyrin. Protoporphyrinogen IX + 3 Oxygen <=> Protoporphyrin + 3 Hydrogen peroxide (R03222, EC 1.3.3.4). Catalysed by protoporphyrinogen/coproporphyrinogen III oxidase: hemY.
10. Protoporphyrin => Heme. Protoporphyrin + Fe2+ <=> Heme + 2 H+ (R00310, EC 4.98.1.1). Catalysed by protoporphyrin/coproporphyrin ferrochelatase: hemH.

Siroheme biosynthesis, glutamyl-tRNA => siroheme (module M00846, partly present)
1. L-Glutamyl-tRNA(Glu) => (S)-4-Amino-5-oxopentanoate. Reaction R04109 (hemA), as in step 1 of module M00926.
2. (S)-4-Amino-5-oxopentanoate => 5-Aminolevulinate. Reaction R02272 (hemL, hemL1), as in step 2 of module M00926.
3. 5-Aminolevulinate => Porphobilinogen. Reaction R00036 (hemB), as in step 3 of module M00926.
4. Porphobilinogen => Hydroxymethylbilane. Reaction R00084 (hemC), as in step 4 of module M00926.
5. Hydroxymethylbilane => Uroporphyrinogen III. Reaction R03165 (NCTC10812_01544), as in step 5 of module M00926.
6. Uroporphyrinogen III => Precorrin 2. 2 S-Adenosyl-L-methionine + Uroporphyrinogen III <=> 2 S-Adenosyl-L-homocysteine + Precorrin 2 (R03194, EC 2.1.1.107). Catalysed by uroporphyrin-III C-methyltransferase: cysG (NCTC10812_00742).
7. Precorrin 2 => Sirohydrochlorin. Precorrin 2 + NAD+ <=> Sirohydrochlorin + NADH + H+ (R03947, EC 1.3.1.76). Catalysed by precorrin-2 dehydrogenase: sirC (NCTC10812_00739).
8. Sirohydrochlorin => Siroheme. Reaction R02864. No gene is listed for this step.

Further reactions
Sirohydrochlorin => Cobalt-sirohydrochlorin. Sirohydrochlorin + Cobalt ion <=> Cobalt-sirohydrochlorin + 2 H+ (R05807, EC 4.99.1.3). Catalysed by sirohydrochlorin cobaltochelatase: cbiX (NCTC10812_00738).
Uroporphyrinogen I => Coproporphyrinogen I. Uroporphyrinogen I <=> Coproporphyrinogen I + 4 CO2 (R04972, EC 4.1.1.37). Catalysed by uroporphyrinogen decarboxylase: hemE.
Heme => Heme O. Heme + H2O + trans,trans-Farnesyl diphosphate <=> Heme O + Diphosphate (R07411, EC 2.5.1.141). Catalysed by heme o synthase: ctaB2 (NCTC10812_00790).
Heme O => Heme A. Heme O + H2O + 2 Acceptor <=> Heme A + 2 Reduced acceptor (R07412, EC 1.17.99.9). Catalysed by heme a synthase: ctaA (NCTC10812_00789).
Heme => 5-Oxo-delta-bilirubin + Fe2+. Heme + 5 Reduced acceptor + 4 Oxygen <=> 5-Oxo-delta-bilirubin + Fe2+ + Formaldehyde + 5 Acceptor + 4 H2O (R10468, EC 1.14.99.48). Catalysed by heme oxygenase (staphylobilin-producing): isdG (NCTC10812_00640).

Modules complete in this genome
Heme biosynthesis, bacteria, glutamyl-tRNA => coproporphyrin III => heme (M00926)
